Path2Models BMID000000141277: Lipoic acid metabolism
Organism: Culex quinquefasciatus
5 reactions and 3 genes.
The model assigns no subsystems; reactions are grouped by the KEGG pathway of their KEGG reaction, so a group may be only a fragment of its pathway. Arrows are two-way because the pipeline did not curate directions.

1. protein N6-(octanoyl)lysine:sulfur sulfurtransferase (MNXR60506_i), EC 2.8.1.8
   2 5'-deoxyadenosine + 2 L-methionine zwitterion + a [lipoyl-carrier protein] N6-lipoyl-L-lysine <-> 2 S-adenosyl-L-methionine + Protein N6-(octanoyl)lysine + 2 a sulfur acceptor  (intracellular)
   Genes: CpipJ_CPIJ004250

2. octanoyl-[acp]:protein N6-octanoyltransferase (MNXR48828_i), EC 2.3.1.181
   apoprotein + octanoyl-[acyl-carrier protein] <-> Protein N6-(octanoyl)lysine + holo-[acyl-carrier protein]  (intracellular)
   Genes: CpipJ_CPIJ006313

3. lipoyl-[acp]:protein N6-lipoyltransferase (MNXR60508_i), EC 2.3.1.181
   holo-[acyl-carrier protein] + a [lipoyl-carrier protein] N6-lipoyl-L-lysine <-> Lipoyl-[acp] + apoprotein  (intracellular)
   Genes: CpipJ_CPIJ006313

4. octanoyl-[acp]:sulfur sulfurtransferase (MNXR60507_i), EC 2.8.1.8
   2 5'-deoxyadenosine + 2 L-methionine zwitterion + Lipoyl-[acp] <-> 2 S-adenosyl-L-methionine + 2 a sulfur acceptor + octanoyl-[acyl-carrier protein]  (intracellular)
   Genes: CpipJ_CPIJ004250

5. R07771 (MNXR60509_i), EC 2.7.7.63
   AMP + a [lipoyl-carrier protein] N6-lipoyl-L-lysine <-> lipoyl-AMP(1-) + apoprotein  (intracellular)
   Genes: CpipJ_CPIJ006031